Organism: Spirodela polyrhiza
Source: MapMan bin assignment (MapMan store resource 545)

Component ELF7/PAF1 (1):
spipo4g0047700

Component VIP4/LEO1 (1):
spipo2g0086800

Component VIP5/RTF1 (1):
spipo8g0032500

Component VIP6/CTR9 (1):
spipo2g0066300

Component CDC73/PHP (1):
spipo2g0015300

Component VIP3/SKI8 (1):
spipo27g0013900

MapMan bin: RNA biosynthesis > RNA polymerase II-dependent transcription > transcription elongation > PAF1C transcription initiation and elongation complex
Identifier: 15.3.5.1
Parent bin: RNA biosynthesis > RNA polymerase II-dependent transcription > transcription elongation
Child terms with annotated genes: RNA biosynthesis > RNA polymerase II-dependent transcription > transcription elongation > PAF1C transcription initiation and elongation complex > component ELF7/PAF1 (1); RNA biosynthesis > RNA polymerase II-dependent transcription > transcription elongation > PAF1C transcription initiation and elongation complex > component VIP4/LEO1 (1); RNA biosynthesis > RNA polymerase II-dependent transcription > transcription elongation > PAF1C transcription initiation and elongation complex > component VIP5/RTF1 (1); RNA biosynthesis > RNA polymerase II-dependent transcription > transcription elongation > PAF1C transcription initiation and elongation complex > component VIP6/CTR9 (1); RNA biosynthesis > RNA polymerase II-dependent transcription > transcription elongation > PAF1C transcription initiation and elongation complex > component CDC73/PHP (1); RNA biosynthesis > RNA polymerase II-dependent transcription > transcription elongation > PAF1C transcription initiation and elongation complex > component VIP3/SKI8 (1)
